A KEGG organism pathway
Organism: Kalymmatonema gypsitolerans (Prokaryotes > Bacteria > Cyanobacteriota > Kalymmatonema)
Projected from a reference pathway through KEGG orthologs, so not all of it need apply to this organism.
Only part of this genome's gene assignments is listed here.

Reactions:
- Acetyl-CoA => Acetoacetyl-CoA. 2 Acetyl-CoA <=> CoA + Acetoacetyl-CoA (R00238, EC 2.3.1.9). Catalysed by acetyl-CoA C-acetyltransferase: NIES4073_12480.
- Glycolate + Oxygen <=> Glyoxylate + Hydrogen peroxide (R00475, EC 1.1.3.15). Catalysed by glycolate dehydrogenase iron-sulfur subunit: NIES4073_18450.
- Hydrogen peroxide => Oxygen. 2 Hydrogen peroxide <=> Oxygen + 2 H2O (R00009, EC 1.11.1.6). Catalysed by catalase: NIES4073_38350.
- Glycine => L-Serine. 5,10-Methylenetetrahydrofolate + Glycine + H2O <=> Tetrahydrofolate + L-Serine (R00945, EC 2.1.2.1). Catalysed by glycine hydroxymethyltransferase: NIES4073_60140.
- D-Glycerate => 3-Phospho-D-glycerate. ATP + D-Glycerate <=> ADP + 3-Phospho-D-glycerate (R01514, EC 2.7.1.31). Catalysed by D-glycerate 3-kinase: NIES4073_47920.
- Glycine => Ammonia. Glycine + Tetrahydrofolate + NAD+ <=> 5,10-Methylenetetrahydrofolate + Ammonia + CO2 + NADH + H+ (R01221, EC 1.4.1.27). Catalysed by dihydrolipoyl dehydrogenase: NIES4073_47720.
- Citrate <=> cis-Aconitate. Citrate <=> cis-Aconitate + H2O (R01325, EC 4.2.1.3). Catalysed by aconitate hydratase 2 / 2-methylisocitrate dehydratase: NIES4073_11060.
- cis-Aconitate <=> Isocitrate. Isocitrate <=> cis-Aconitate + H2O (R01900, EC 4.2.1.3). Catalysed by aconitate hydratase 2 / 2-methylisocitrate dehydratase: NIES4073_11060.
- (S)-Malate <=> Oxaloacetate. (S)-Malate + NAD+ <=> Oxaloacetate + NADH + H+ (R00342, EC 1.1.1.37). Catalysed by malate dehydrogenase: NIES4073_71490.
- Glycolate => Glyoxylate. Glycolate + Acceptor <=> Glyoxylate + Reduced acceptor (R00476, EC 1.1.99.14). Catalysed by glycolate dehydrogenase iron-sulfur subunit: NIES4073_18450.
- L-Glutamine + 2-Oxoglutarate => L-Glutamate. 2 L-Glutamate + 2 Oxidized ferredoxin <=> L-Glutamine + 2-Oxoglutarate + 2 Reduced ferredoxin + 2 H+ (R00021, EC 1.4.7.1). Catalysed by glutamate synthase (ferredoxin): NIES4073_72220.
- Acetate => Acetyl-CoA. ATP + Acetate + CoA <=> AMP + Diphosphate + Acetyl-CoA (R00235, EC 6.2.1.1). Catalysed by acetyl-CoA synthetase: NIES4073_60110.
- N-Formylderivatives => Formate. 10-Formyltetrahydrofolate + H2O <=> Formate + Tetrahydrofolate (R00944, EC 3.5.1.10). Catalysed by formyltetrahydrofolate deformylase: purU (NIES4073_19870).

Name of this pathway: Glyoxylate and dicarboxylate metabolism - Kalymmatonema gypsitolerans
KEGG pathway scys00630
Class: Metabolism > Carbohydrate metabolism
